MapMan bin: Vesicle trafficking > exocytic trafficking > Exocyst complex > component SEC10
Species: Brassica rapa
Database: MapMan bin assignment (PLAZA 5.0)
Identifier: 22.5.1.6
Parent bin: Vesicle trafficking > exocytic trafficking > Exocyst complex

Genes assigned to this bin (2):
- BraA03t09896Z
- BraA10t44609Z
